Hydrogen sulfide biosynthesis in Sphingomonas palmae

Class: Sulfur metabolism. Proteins placed by automatic annotation (unreviewed entries).

Sub-pathway: sulfite from sulfate
Step 1 of 3: sulfate adenylyltransferase (EC 2.7.7.4). Genes: cysD (SAMN05216382_2120, A0A1H7R3V3)
  sulfate + ATP + H(+) = adenosine 5'-phosphosulfate + diphosphate [RHEA:18133]
Step 1 of 3: sulfate adenylyltransferase (EC 2.7.7.4); adenylyl-sulfate kinase (EC 2.7.1.25). Genes: cysN (SAMN05216382_2119, A0A1H7R314)
  sulfate + ATP + H(+) = adenosine 5'-phosphosulfate + diphosphate [RHEA:18133]
  adenosine 5'-phosphosulfate + ATP = 3'-phosphoadenylyl sulfate + ADP + H(+) [RHEA:24152]
